Organism: Prasinoderma coloniale
Source: MapMan bin assignment (PLAZA 5.0)

Genes assigned to this bin (1):
- PRCOL_00002675

MapMan bin: Lipid metabolism > glycerolipid biosynthesis > cardiolipin > cardiolipin synthase
Identifier: 5.2.8.1
Parent bin: Lipid metabolism > glycerolipid biosynthesis > cardiolipin
